# ECM-receptor interaction - Sarcophilus harrisii (Tasmanian devil)
KEGG pathway shr04512
Organism: Sarcophilus harrisii (Tasmanian devil) (Eukaryotes > Animals > Mammals > other Metatheria)
Projected from a reference pathway through KEGG orthologs, so not all of it need apply to this organism.
Class: Environmental Information Processing > Signaling molecules and interaction

## Interactions and regulation (reference wiring, genes placed by orthology)
Key: -> activation, -| inhibition, => induced expression, =| repressed expression, --- binding, -+- dissociation, ..> indirect effect, -/- lost interaction, ... state change.
COL1A2 group (COL1A2, COL1A1, COL2A1, COL4A3, COL4A4, COL4A2, COL4A1, COL4A5, COL6A6, COL6A5, COL6A3, COL6A1, COL6A2, COL9A1, COL9A3, COL9A2, 111721183 [COL6A]) -> the complex of ITGB1 + ITGA1
LAMC1 group (LAMC1, LAMB1, LAMA2, LAMA1, LAMA5, LAMA3, LAMA4, LAMB3, LAMB4, LAMC2, LAMC3, 100931469 [LAMB2], 111719421 [LAMB2]) -> the complex of ITGB1 + ITGA1
COL1A2 group -> the complex of ITGA2 + ITGB1
LAMC1 group -> the complex of ITGA2 + ITGB1
FN1 -> the complex of ITGA8 + ITGB1
VTN -> the complex of ITGA8 + ITGB1
TNC group (TNC, TNN, TNR, TNXB) -> the complex of ITGA8 + ITGB1
the complex of NPNT + FREM1/FREM2 + FRAS1 -> the complex of ITGA8 + ITGB1
VTN -> the complex of ITGAV + ITGB3
FN1 -> the complex of ITGAV + ITGB3
VWF -> the complex of ITGAV + ITGB3
SPP1 -> the complex of ITGAV + ITGB3
IBSP -> the complex of ITGAV + ITGB3
100924946 [DMP1] -> the complex of ITGAV + ITGB3
MEPE -> the complex of ITGAV + ITGB3
COL1A2 group -> CD44
CD44 is linked to Hyaluronic acid via Hyaluronic acid
FN1 -> CD44
LAMC1 group -> CD44
COL1A2 group -> SDC4
FN1 -> SDC4
CHAD -> the complex of ITGA2 + ITGB1
LAMC1 group -> the complex of ITGA3 + ITGB1
RELN -> the complex of ITGA3 + ITGB1
THBS1 group (THBS1, THBS2, THBS4, THBS3, COMP) -> the complex of ITGA3 + ITGB1
COL1A2 group -> the complex of ITGA3 + ITGB1
TNC group -> the complex of ITGA9 + ITGB1
SPP1 -> the complex of ITGA9 + ITGB1
COL1A2 group -> the complex of ITGA9 + ITGB1
LAMC1 group -> the complex of ITGA9 + ITGB1
TNC group -> the complex of ITGAV + ITGB3
THBS1 group -> the complex of ITGAV + ITGB3
VTN -> the complex of ITGA2B + ITGB3
FN1 -> the complex of ITGA2B + ITGB3
VWF -> the complex of ITGA2B + ITGB3
THBS1 group -> the complex of ITGA2B + ITGB3
THBS1 group -> SDC4
TNC group -> SDC4
LAMC1 group -> SV2A/SV2C/SV2B
FN1 -> the complex of ITGA3 + ITGB1
FN1 -> the complex of ITGA4 + ITGB1
SPP1 -> the complex of ITGA4 + ITGB1
COL1A2 group -> the complex of ITGA10 + ITGB1
COL1A2 group -> the complex of ITGA11 + ITGB1
FN1 -> the complex of ITGAV + ITGB1
VTN -> ITGAV
IBSP -> ITGAV
SPP1 -> ITGAV
FN1 -> the complex of ITGB6 + ITGAV
THBS1 group -> CD36
VWF -> the complex of GP9 + GP1BB + GP1BA
COL1A2 group -> 100916115 [GP6] group (100916115 [GP6], 100926039 [GP6], 105750216 [GP6], 111720256 [GP6])
FN1 -> the complex of ITGA5 + ITGB1
LAMC1 group -> the complex of ITGA6 + ITGB1
SPP1 -> the complex of ITGAV + ITGB1
VTN -> the complex of ITGAV + ITGB1
100925999 [DSPP] -> the complex of ITGAV + ITGB1
TNC group -> the complex of ITGB6 + ITGAV
COL1A2 group -> the complex of ITGB8 + ITGAV
FN1 -> the complex of ITGB8 + ITGAV
LAMC1 group -> the complex of ITGB8 + ITGAV
100925999 [DSPP] -> the complex of ITGB6 + ITGAV
LAMC1 group -> DAG1
AGRN -> DAG1
HSPG2 -> DAG1
THBS1 group -> CD47
LAMC1 group -> the complex of ITGA7 + ITGB1
FN1 -> the complex of ITGA4 + ITGB7
VTN -> the complex of ITGB8 + ITGAV
LAMC1 group -> the complex of ITGB4 + ITGA6
HMMR is linked to Hyaluronic acid via Hyaluronic acid

## Genes
COL1A2 (100916041): collagen alpha-2(I) chain [K06236]
COL1A1 (100924667): collagen alpha-1(I) chain isoform X1 [K06236]
COL2A1 (100915177): collagen alpha-1(II) chain isoform X2 [K19719]
COL4A3 (100917328): collagen alpha-3(IV) chain [K06237]
COL4A4 (100917586): collagen alpha-4(IV) chain [K06237]
COL4A2 (100923249): collagen alpha-2(IV) chain [K06237]
COL4A1 (100923506): collagen alpha-1(IV) chain [K06237]
COL4A5 (100931618): collagen alpha-5(IV) chain [K06237]
COL6A6 (100920576): collagen alpha-6(VI) chain [K06238]
COL6A5 (100920836): collagen alpha-5(VI) chain isoform X1 [K06238]
COL6A3 (100922222): collagen alpha-3(VI) chain isoform X1 [K06238]
COL6A1 (100922223): collagen alpha-1(VI) chain [K06238]
COL6A2 (100933417): LOW QUALITY PROTEIN: collagen alpha-2(VI) chain [K06238]
111721183: collagen alpha-4(VI) chain-like [K06238]
COL9A1 (100916999): collagen alpha-1(IX) chain [K08131]
COL9A3 (100920428): collagen alpha-3(IX) chain [K08131]
COL9A2 (100920810): LOW QUALITY PROTEIN: collagen alpha-2(IX) chain [K08131]
LAMA2 (100924495): laminin subunit alpha-2 isoform X4 [K05637]
LAMA1 (100925578): laminin subunit alpha-1 [K05637]
LAMA5 (100924531): laminin subunit alpha-5 [K06240]
LAMA3 (100934145): laminin subunit alpha-3 isoform X1 [K06240]
LAMA4 (100926054): laminin subunit alpha-4 isoform X1 [K06241]
LAMB1 (100929086): laminin subunit beta-1 [K05636]
100931469: laminin subunit beta-2 [K06243]
111719421: laminin subunit beta-2-like [K06243]
LAMB3 (100922990): LOW QUALITY PROTEIN: laminin subunit beta-3 [K06244]
LAMB4 (100930114): laminin subunit beta-4 isoform X1 [K06245]
LAMC1 (100921255): laminin subunit gamma-1 [K05635]
LAMC2 (100921523): laminin subunit gamma-2 [K06246]
LAMC3 (100935179): laminin subunit gamma-3 isoform X1 [K06247]
CHAD (100919960): chondroadherin [K06248]
RELN (100921360): reelin isoform X1 [K06249; EC 3.4.21.-]
THBS1 (100926698): thrombospondin-1 [K16857]
THBS2 (100913793): thrombospondin-2 [K04659]
THBS4 (100926884): thrombospondin-4 [K04659]
THBS3 (100928896): thrombospondin-3 isoform X1 [K04659]
COMP (100934583): cartilage oligomeric matrix protein [K04659]
FN1 (100927509): fibronectin isoform X4 [K05717]
SPP1 (100924158): osteopontin [K06250]
VTN (100925192): vitronectin [K06251]
TNC (100925562): tenascin isoform X1 [K06252]
TNN (100930095): tenascin-N [K06252]
TNR (100930353): tenascin-R isoform X1 [K06252]
TNXB (100932708): tenascin-X isoform X1 [K06252]
NPNT (100913974): nephronectin isoform X1 [K06824]
FRAS1 (100932647): extracellular matrix protein FRAS1 [K23379]
FREM1 (100913317): FRAS1-related extracellular matrix protein 1 isoform X1 [K23380]
FREM2 (100925428): FRAS1-related extracellular matrix protein 2 [K23380]
100925999: dentin sialophosphoprotein [K23573]
VWF (100933673): von Willebrand factor [K03900]
IBSP (100924685): bone sialoprotein 2 [K06253]
100924946: dentin matrix acidic phosphoprotein 1 [K23328]
MEPE (100924423): matrix extracellular phosphoglycoprotein [K26442]
AGRN (100915940): agrin [K06254]
HSPG2 (100926296): basement membrane-specific heparan sulfate proteoglycan core protein isoform X1 [K06255]
ITGA1 (100929969): integrin alpha-1 [K06480]
ITGA2 (105749727): integrin alpha-2 [K06481]
ITGA2B (100932021): integrin alpha-IIb [K06476]
ITGA3 (100928379): integrin alpha-3 isoform X1 [K06482]
ITGA4 (100923854): integrin alpha-4 isoform X1 [K06483]
ITGA5 (100923187): integrin alpha-5 [K06484]
ITGA6 (100929219): integrin alpha-6 isoform X1 [K06485]
ITGA7 (100927189): integrin alpha-7 isoform X2 [K06583]
ITGA8 (100913539): integrin alpha-8 [K06584]
ITGA9 (100924632): integrin alpha-9 [K06585]
ITGA10 (100925712): integrin alpha-10 isoform X1 [K06586]
ITGA11 (100929099): integrin alpha-11 [K06587]
ITGAV (100929053): integrin alpha-V [K06487]
ITGB1 (100913968): integrin beta-1 isoform X1 [K05719]
ITGB3 (100920734): integrin beta-3 [K06493]
ITGB4 (100919163): integrin beta-4 isoform X2 [K06525]
ITGB6 (100913762): integrin beta-6 [K06589]
ITGB7 (100920489): integrin beta-7 [K06590]
ITGB8 (100931776): integrin beta-8 isoform X1 [K06591]
CD44 (105750947): CD44 antigen isoform X1 [K06256]
SDC4 (100916600): syndecan-4 [K16338]
SV2A (100914477): synaptic vesicle glycoprotein 2A [K06258]
SV2C (100923133): synaptic vesicle glycoprotein 2C [K06258]
SV2B (100934296): synaptic vesicle glycoprotein 2B isoform X1 [K06258]
CD36 (100916220): platelet glycoprotein 4 [K06259]
GP1BA (100915092): platelet glycoprotein Ib alpha chain [K06261]
GP1BB (116420869): platelet glycoprotein Ib beta chain [K06262]
GP9 (100930068): platelet glycoprotein IX isoform X1 [K06263]
100916115: platelet glycoprotein VI-like isoform X1 [K06264]
100926039: platelet glycoprotein VI [K06264]
105750216: platelet glycoprotein VI isoform X1 [K06264]
111720256: platelet glycoprotein VI-like [K06264]
DAG1 (100922973): dystroglycan [K06265]
CD47 (100926819): leukocyte surface antigen CD47 isoform X1 [K06266]
HMMR (100915464): hyaluronan mediated motility receptor isoform X1 [K06267]
